L-glutamate degradation I

Organism: Humulus lupulus
Source: HopCyc enzyme list, placed on PMN pathways by enzyme name (computationally predicted pathway/genome database)

Identifier: GLUTAMATE-DEG1-PWY
Synonyms: GDH shunt
Pathway class: L-glutamate Degradation
Evidence in the reference record: computational

Summary (from the reference record of this pathway):
Plants have evolved to capture available carbon and nitrogen and to maintain the balance of the two to meet different needs of cells for carbon and nitrogen compounds. The ammonia assimilation cycle, involving glutamine synthetase and glutamate synthase, and the glutamate dehydrogenase shunt (GDH shunt) play important roles in the maintenance of carbon and nitrogen balance. The former stores extra nitrogen in the form of glutamate, the latter returns carbons in the amino acid back to carbon metabolism. Under severe carbon shortage conditions, glutamate is converted to 2-oxoglutarate via the GDH shunt. 2-oxoglutarate then enters the TCA cycle and carbon metabolism. Plants lacking the capability of operating the GDH shunt, such as the glutamate dehydrogenase null mutants, have inhibited growth, especially under stress when carbon metabolism is in intense demand[PMID 8643469]. The GDH shunt is also thought to provide a means in maintaining the internal glutamate concentration which was shown remarkably constant in Arabidopsis leaves. The only enzyme involved in the GDH shunt, glutamate dehydrogenase, is NADH-dependent and is located in the mitochondria.

Reactions in order:
1. L-glutamate + H2O + NAD+ => 2-oxoglutarate + ammonium + NADH + H+ (EC 1.4.1.2; GLUTAMATE-DEHYDROGENASE-RXN)
   enzyme: NAD-dependent glutamate dehydrogenase, encoded by 001293F.G16, 000238F.G19, 008175F.G5, 000468F.G17, 000241F.G71

Genes (5): 001293F.G16, 000238F.G19, 008175F.G5, 000468F.G17, 000241F.G71
